Organism: Chenopodium quinoa
Source: MapMan bin assignment (MapMan store resource 546)

Genes assigned to this bin (2):
- aur62042935-ra
- aur62041008-ra

MapMan bin: Vesicle trafficking > multi-pathway trafficking regulation > vesicle tethering > Golgin-mediated tethering > golgin (GC2)
Identifier: 22.5.2.10.4
Parent bin: Vesicle trafficking > multi-pathway trafficking regulation > vesicle tethering > Golgin-mediated tethering
